Arginine and proline metabolism - Fibrobacter succinogenes
KEGG pathway fsu00330
Organism: Fibrobacter succinogenes (Prokaryotes > Bacteria > Fibrobacterota > Fibrobacter)
Projected from a reference pathway through KEGG orthologs, so not all of it need apply to this organism.
Class: Metabolism > Amino acid metabolism

Proline biosynthesis, glutamate => proline (module M00015, complete in this genome)
1. L-Glutamate => L-Glutamyl 5-phosphate. ATP + L-Glutamate <=> ADP + L-Glutamyl 5-phosphate (R00239, EC 2.7.2.11). Catalysed by glutamate 5-kinase: Fisuc_0190.
2. L-Glutamyl 5-phosphate => L-Glutamate 5-semialdehyde. L-Glutamate 5-semialdehyde + Orthophosphate + NADP+ <=> L-Glutamyl 5-phosphate + NADPH + H+ (R03313, EC 1.2.1.41). Catalysed by glutamate-5-semialdehyde dehydrogenase: Fisuc_3050.
3. L-Glutamate 5-semialdehyde <=> (S)-1-Pyrroline-5-carboxylate. L-Glutamate 5-semialdehyde <=> (S)-1-Pyrroline-5-carboxylate + H2O (R03314). Non-enzymatic.
4. (S)-1-Pyrroline-5-carboxylate <=> L-Proline. L-Proline + NADP+ <=> (S)-1-Pyrroline-5-carboxylate + NADPH + H+ (R01251, EC 1.5.1.2). Catalysed by pyrroline-5-carboxylate reductase: Fisuc_2427.

Polyamine biosynthesis, arginine => agmatine => putrescine => spermidine (module M00133, partly present)
1. L-Arginine => Agmatine. L-Arginine <=> Agmatine + CO2 (R00566, EC 4.1.1.19). Catalysed by arginine decarboxylase: Fisuc_0501.
2. Agmatine => Putrescine. Reaction R01157. No gene is listed for this step.
3. New starting compound: S-Adenosyl-L-methionine => S-Adenosylmethioninamine. Reaction R00178. No gene is listed for this step.
4. S-Adenosylmethioninamine + Putrescine => Spermidine. S-Adenosylmethioninamine + Putrescine <=> 5'-Methylthioadenosine + Spermidine (R01920, EC 2.5.1.16). Catalysed by spermidine synthase: Fisuc_1164.

Further reactions
- N4-Acetylaminobutanal => 4-Acetamidobutanoate. N4-Acetylaminobutanal + NAD+ + H2O <=> 4-Acetamidobutanoate + NADH + H+ (R05050, EC 1.2.1.3). Catalysed by aldehyde dehydrogenase (NAD+): Fisuc_3100.
- (S)-1-Pyrroline-5-carboxylate <=> L-Proline. L-Proline + NAD+ <=> (S)-1-Pyrroline-5-carboxylate + NADH + H+ (R01248, EC 1.5.1.2). Catalysed by pyrroline-5-carboxylate reductase: Fisuc_2427.
- Agmatine => N-Carbamoylputrescine. Agmatine + H2O <=> N-Carbamoylputrescine + Ammonia (R01416, EC 3.5.3.12). Catalysed by agmatine deiminase: Fisuc_2976.
- N-Carbamoylputrescine => Putrescine. N-Carbamoylputrescine + H2O <=> Putrescine + CO2 + Ammonia (R01152, EC 3.5.1.53). Catalysed by N-carbamoylputrescine amidase: Fisuc_2975.
- 4-Aminobutyraldehyde => 4-Aminobutanoate. 4-Aminobutyraldehyde + NADP+ + H2O <=> 4-Aminobutanoate + NADPH + H+ (R01986, EC 1.2.1.3). Catalysed by aldehyde dehydrogenase (NAD+): Fisuc_3100.
- 4-Aminobutyraldehyde => 4-Aminobutanoate. 4-Aminobutyraldehyde + NAD+ + H2O <=> 4-Aminobutanoate + NADH + H+ (R02549, EC 1.2.1.3). Catalysed by aldehyde dehydrogenase (NAD+): Fisuc_3100.
- Carboxyspermidine => Spermidine. Carboxyspermidine <=> Spermidine + CO2 (R09081, EC 4.1.1.96). Catalysed by carboxynorspermidine decarboxylase: Fisuc_0326.
- L-1-Pyrroline-3-hydroxy-5-carboxylate => Hydroxyproline. Hydroxyproline + NAD+ <=> L-1-Pyrroline-3-hydroxy-5-carboxylate + NADH + H+ (R03291, EC 1.5.1.2). Catalysed by pyrroline-5-carboxylate reductase: Fisuc_2427.
- L-1-Pyrroline-3-hydroxy-5-carboxylate => Hydroxyproline. Hydroxyproline + NADP+ <=> L-1-Pyrroline-3-hydroxy-5-carboxylate + NADPH + H+ (R03293, EC 1.5.1.2). Catalysed by pyrroline-5-carboxylate reductase: Fisuc_2427.
- L-erythro-4-Hydroxyglutamate => (4R)-4-Hydroxy-2-oxoglutarate. L-erythro-4-Hydroxyglutamate + 2-Oxoglutarate <=> (4R)-4-Hydroxy-2-oxoglutarate + L-Glutamate (R05052, EC 2.6.1.1). Catalysed by aspartate aminotransferase: Fisuc_0116.
- Carboxynorspermidine => Norspermidine. Carboxynorspermidine <=> Norspermidine + CO2 (R09082, EC 4.1.1.96). Catalysed by carboxynorspermidine decarboxylase: Fisuc_0326.

Modules complete in this genome
- Proline biosynthesis, glutamate => proline (M00015)
